ecModel_batch (Yeast-Species-GEMs, ec_Saccharomyces_cerevisiae_GEM): Endocytosis
Organism: Saccharomyces cerevisiae S288C
24 reactions and 2 genes.

1. PI 4-P 5-kinase (1-16:0, 2-16:1), nucleus (No1)
   ATP [nucleus] + 1-phosphatidyl-1D-myo-inositol 4-phosphate (1-16:0, 2-16:1) [nucleus] + 0.00015525 prot_P38994 [cytoplasm] -> ADP [nucleus] + H+ [nucleus] + 1-phosphatidyl-1D-myo-inositol 4,5-bisphosphate (1-16:0, 2-16:1) [nucleus]
   Genes: MSS4

2. PI 4-P 5-kinase (1-16:1, 2-16:1), nucleus (No1)
   ATP [nucleus] + 1-phosphatidyl-1D-myo-inositol 4-phosphate (1-16:1, 2-16:1) [nucleus] + 0.00015525 prot_P38994 [cytoplasm] -> ADP [nucleus] + H+ [nucleus] + 1-phosphatidyl-1D-myo-inositol 4,5-bisphosphate (1-16:1, 2-16:1) [nucleus]
   Genes: MSS4

3. PI 4-P 5-kinase (1-18:0, 2-16:1), nucleus (No1)
   ATP [nucleus] + 1-phosphatidyl-1D-myo-inositol 4-phosphate (1-18:0, 2-16:1) [nucleus] + 0.00015525 prot_P38994 [cytoplasm] -> ADP [nucleus] + H+ [nucleus] + 1-phosphatidyl-1D-myo-inositol 4,5-bisphosphate (1-18:0, 2-16:1) [nucleus]
   Genes: MSS4

4. PI 4-P 5-kinase (1-18:1, 2-16:1), nucleus (No1)
   ATP [nucleus] + 1-phosphatidyl-1D-myo-inositol 4-phosphate (1-18:1, 2-16:1) [nucleus] + 0.00015525 prot_P38994 [cytoplasm] -> ADP [nucleus] + H+ [nucleus] + 1-phosphatidyl-1D-myo-inositol 4,5-bisphosphate (1-18:1, 2-16:1) [nucleus]
   Genes: MSS4

5. PI 4-P 5-kinase (1-16:0, 2-18:1), nucleus (No1)
   ATP [nucleus] + 1-phosphatidyl-1D-myo-inositol 4-phosphate (1-16:0, 2-18:1) [nucleus] + 0.00015525 prot_P38994 [cytoplasm] -> ADP [nucleus] + H+ [nucleus] + 1-phosphatidyl-1D-myo-inositol 4,5-bisphosphate (1-16:0, 2-18:1) [nucleus]
   Genes: MSS4

6. PI 4-P 5-kinase (1-16:1, 2-18:1), nucleus (No1)
   ATP [nucleus] + 1-phosphatidyl-1D-myo-inositol 4-phosphate (1-16:1, 2-18:1) [nucleus] + 0.00015525 prot_P38994 [cytoplasm] -> ADP [nucleus] + H+ [nucleus] + 1-phosphatidyl-1D-myo-inositol 4,5-bisphosphate (1-16:1, 2-18:1) [nucleus]
   Genes: MSS4

7. PI 4-P 5-kinase (1-18:0, 2-18:1), nucleus (No1)
   ATP [nucleus] + 1-phosphatidyl-1D-myo-inositol 4-phosphate (1-18:0, 2-18:1) [nucleus] + 0.00015525 prot_P38994 [cytoplasm] -> ADP [nucleus] + H+ [nucleus] + 1-phosphatidyl-1D-myo-inositol 4,5-bisphosphate (1-18:0, 2-18:1) [nucleus]
   Genes: MSS4

8. PI 4-P 5-kinase (1-18:1, 2-18:1), nucleus (No1)
   ATP [nucleus] + 1-phosphatidyl-1D-myo-inositol 4-phosphate (1-18:1, 2-18:1) [nucleus] + 0.00015525 prot_P38994 [cytoplasm] -> ADP [nucleus] + H+ [nucleus] + 1-phosphatidyl-1D-myo-inositol 4,5-bisphosphate (1-18:1, 2-18:1) [nucleus]
   Genes: MSS4

9. PI 4-P 5-kinase (1-16:0, 2-16:1), cell envelope (No1)
   ATP [cell envelope] + 1-phosphatidyl-1D-myo-inositol 4-phosphate (1-16:0, 2-16:1) [cell envelope] + 0.00015525 prot_P38994 [cytoplasm] -> H+ [cell envelope] + ADP [cell envelope] + 1-phosphatidyl-1D-myo-inositol 4,5-bisphosphate (1-16:0, 2-16:1) [cell envelope]
   Genes: MSS4

10. PI 4-P 5-kinase (1-16:1, 2-16:1), cell envelope (No1)
   ATP [cell envelope] + 1-phosphatidyl-1D-myo-inositol 4-phosphate (1-16:1, 2-16:1) [cell envelope] + 0.00015525 prot_P38994 [cytoplasm] -> H+ [cell envelope] + ADP [cell envelope] + 1-phosphatidyl-1D-myo-inositol 4,5-bisphosphate (1-16:1, 2-16:1) [cell envelope]
   Genes: MSS4

11. PI 4-P 5-kinase (1-18:0, 2-16:1), cell envelope (No1)
   ATP [cell envelope] + 1-phosphatidyl-1D-myo-inositol 4-phosphate (1-18:0, 2-16:1) [cell envelope] + 0.00015525 prot_P38994 [cytoplasm] -> H+ [cell envelope] + ADP [cell envelope] + 1-phosphatidyl-1D-myo-inositol 4,5-bisphosphate (1-18:0, 2-16:1) [cell envelope]
   Genes: MSS4

12. PI 4-P 5-kinase (1-18:1, 2-16:1), cell envelope (No1)
   ATP [cell envelope] + 1-phosphatidyl-1D-myo-inositol 4-phosphate (1-18:1, 2-16:1) [cell envelope] + 0.00015525 prot_P38994 [cytoplasm] -> H+ [cell envelope] + ADP [cell envelope] + 1-phosphatidyl-1D-myo-inositol 4,5-bisphosphate (1-18:1, 2-16:1) [cell envelope]
   Genes: MSS4

13. PI 4-P 5-kinase (1-16:0, 2-18:1), cell envelope (No1)
   ATP [cell envelope] + 1-phosphatidyl-1D-myo-inositol 4-phosphate (1-16:0, 2-18:1) [cell envelope] + 0.00015525 prot_P38994 [cytoplasm] -> H+ [cell envelope] + ADP [cell envelope] + 1-phosphatidyl-1D-myo-inositol 4,5-bisphosphate (1-16:0, 2-18:1) [cell envelope]
   Genes: MSS4

14. PI 4-P 5-kinase (1-16:1, 2-18:1), cell envelope (No1)
   ATP [cell envelope] + 1-phosphatidyl-1D-myo-inositol 4-phosphate (1-16:1, 2-18:1) [cell envelope] + 0.00015525 prot_P38994 [cytoplasm] -> H+ [cell envelope] + ADP [cell envelope] + 1-phosphatidyl-1D-myo-inositol 4,5-bisphosphate (1-16:1, 2-18:1) [cell envelope]
   Genes: MSS4

15. PI 4-P 5-kinase (1-18:0, 2-18:1), cell envelope (No1)
   ATP [cell envelope] + 1-phosphatidyl-1D-myo-inositol 4-phosphate (1-18:0, 2-18:1) [cell envelope] + 0.00015525 prot_P38994 [cytoplasm] -> H+ [cell envelope] + ADP [cell envelope] + 1-phosphatidyl-1D-myo-inositol 4,5-bisphosphate (1-18:0, 2-18:1) [cell envelope]
   Genes: MSS4

16. PI 4-P 5-kinase (1-18:1, 2-18:1), cell envelope (No1)
   ATP [cell envelope] + 1-phosphatidyl-1D-myo-inositol 4-phosphate (1-18:1, 2-18:1) [cell envelope] + 0.00015525 prot_P38994 [cytoplasm] -> H+ [cell envelope] + ADP [cell envelope] + 1-phosphatidyl-1D-myo-inositol 4,5-bisphosphate (1-18:1, 2-18:1) [cell envelope]
   Genes: MSS4

17. PC phospholipase D (1-16:0, 2-16:1), cell envelope (No1)
   phosphatidylcholine (1-16:0, 2-16:1) [cell envelope] + H2O [cell envelope] + 0.00029869 prot_P36126 [cytoplasm] -> choline [cell envelope] + H+ [cell envelope] + phosphatidate (1-16:0, 2-16:1) [cell envelope]
   Genes: SPO14

18. PC phospholipase D (1-16:1, 2-16:1), cell envelope (No1)
   H2O [cell envelope] + phosphatidylcholine (1-16:1, 2-16:1) [cell envelope] + 0.00029869 prot_P36126 [cytoplasm] -> choline [cell envelope] + H+ [cell envelope] + phosphatidate (1-16:1, 2-16:1) [cell envelope]
   Genes: SPO14

19. PC phospholipase D (1-18:0, 2-16:1), cell envelope (No1)
   H2O [cell envelope] + phosphatidylcholine (1-18:0, 2-16:1) [cell envelope] + 0.00029869 prot_P36126 [cytoplasm] -> choline [cell envelope] + H+ [cell envelope] + phosphatidate (1-18:0, 2-16:1) [cell envelope]
   Genes: SPO14

20. PC phospholipase D (1-18:1, 2-16:1), cell envelope (No1)
   H2O [cell envelope] + phosphatidylcholine (1-18:1, 2-16:1) [cell envelope] + 0.00029869 prot_P36126 [cytoplasm] -> choline [cell envelope] + H+ [cell envelope] + phosphatidate (1-18:1, 2-16:1) [cell envelope]
   Genes: SPO14

21. PC phospholipase D (1-16:0, 2-18:1), cell envelope (No1)
   H2O [cell envelope] + phosphatidylcholine (1-16:0, 2-18:1) [cell envelope] + 0.00029869 prot_P36126 [cytoplasm] -> choline [cell envelope] + H+ [cell envelope] + phosphatidate (1-16:0, 2-18:1) [cell envelope]
   Genes: SPO14

22. PC phospholipase D (1-16:1, 2-18:1), cell envelope (No1)
   H2O [cell envelope] + phosphatidylcholine (1-16:1, 2-18:1) [cell envelope] + 0.00029869 prot_P36126 [cytoplasm] -> choline [cell envelope] + H+ [cell envelope] + phosphatidate (1-16:1, 2-18:1) [cell envelope]
   Genes: SPO14

23. PC phospholipase D (1-18:0, 2-18:1), cell envelope (No1)
   H2O [cell envelope] + phosphatidylcholine (1-18:0, 2-18:1) [cell envelope] + 0.00029869 prot_P36126 [cytoplasm] -> choline [cell envelope] + H+ [cell envelope] + phosphatidate (1-18:0, 2-18:1) [cell envelope]
   Genes: SPO14

24. PC phospholipase D (1-18:1, 2-18:1), cell envelope (No1)
   H2O [cell envelope] + phosphatidylcholine (1-18:1, 2-18:1) [cell envelope] + 0.00029869 prot_P36126 [cytoplasm] -> choline [cell envelope] + H+ [cell envelope] + phosphatidate (1-18:1, 2-18:1) [cell envelope]
   Genes: SPO14

Genes: MSS4, SPO14